Glucose metabolism

Organism: Danio rerio
Source: Reactome R-DRE-70326; GO: glucose metabolic process (GO:0006006)

Inferred computationally, by protein orthology, from the curated human pathway; names of forms and residue numbers follow that pathway's proteins.

Parent pathway: Carbohydrate metabolism
Contains the pathways:
- Glycolysis
- Gluconeogenesis

Participating genes (sub-pathways included) (41): A0A8M3AH42, adpgk, aldoaa, aldob, aldocb, bpgm, eno1a, eno2, eno3, eno4, fbp1b, g6pc1a.2, g6pc3, gapdh, gapdhs, gck, gnpda1, gnpda2, gpia, gpib, hk1, hk2, hkdc1, pck1, pck2, pcxa, pfkfb1, pfkfb2a, pfkfb3, pfkfb4b, pfklb, pfkma, pgam1b, pgam2, pgk1, pgm2l1, pklr, pkma, slc37a1, slc37a2, tpi1b